Guanine degradation in Cyphellophora attinorum

Class: Purine metabolism. Proteins placed by automatic annotation (unreviewed entries).

Sub-pathway: xanthine from guanine
Step 1 of 1: guanine deaminase (EC 3.5.4.3). Genes: AB675_979 (A0A0N1I1D9)
  guanine + H2O + H(+) = xanthine + NH4(+) [RHEA:14665]
